L-phenylalanine biosynthesis in Aminipila luticellarii

Class: Amino-acid biosynthesis. Proteins placed by automatic annotation (unreviewed entries).

Sub-pathway: phenylpyruvate from prephenate
Step 1 of 1: prephenate dehydratase (EC 4.2.1.51); chorismate mutase (EC 5.4.99.5). Genes: EQM06_00320 (A0A410PS57)
  prephenate + H(+) = 3-phenylpyruvate + CO2 + H2O [RHEA:21648]
  chorismate = prephenate [RHEA:13897]
